# Caffeine metabolism - Nipponia nippon (crested ibis)
KEGG pathway nni00232
Organism: Nipponia nippon (crested ibis) (Eukaryotes > Animals > Birds > other Neoaves)
Projected from a reference pathway through KEGG orthologs, so not all of it need apply to this organism.
Class: Metabolism > Biosynthesis of other secondary metabolites

Reactions:
* 1-Methylxanthine => 1-Methyluric acid. 1-Methylxanthine + H2O + Oxygen <=> 1-Methyluric acid + Hydrogen peroxide (R07942, EC 1.17.3.2). Catalysed by xanthine dehydrogenase/oxidase: XDH (104019267).
* 1,3,7-Trimethyluric acid => 3,6,8-Trimethylallantoin. 1,3,7-Trimethyluric acid + Oxygen + 2 H2O <=> 3,6,8-Trimethylallantoin + CO2 + Hydrogen peroxide (R07981, EC 1.7.3.3). Catalysed by urate oxidase: 104015567.
* 1,7-Dimethylxanthine <=> 5-Acetylamino-6-formylamino-3-methyluracil (R07940, EC 2.3.1.5). Catalysed by arylamine N-acetyltransferase: 104014602, 104014613, 104014733.
* 1,7-Dimethylxanthine => 1,7-Dimethyluric acid. 1,7-Dimethylxanthine + Oxygen + H2O <=> 1,7-Dimethyluric acid + Hydrogen peroxide (R07977, EC 1.17.3.2). Catalysed by xanthine dehydrogenase/oxidase: XDH.
* Theobromine => 3,7-Dimethyluric acid. Theobromine + H2O + Oxygen <=> 3,7-Dimethyluric acid + Hydrogen peroxide (R07978, EC 1.17.3.2). Catalysed by xanthine dehydrogenase/oxidase: XDH.
* 7-Methylxanthine => 7-Methyluric acid. 7-Methylxanthine + Oxygen + H2O <=> 7-Methyluric acid + Hydrogen peroxide (R07979, EC 1.17.3.2). Catalysed by xanthine dehydrogenase/oxidase: XDH.
